Integrated stress response (ISR) signaling pathway - Cedecea neteri SSMD04
KEGG pathway cnt04156
Organism: Cedecea neteri SSMD04 (Prokaryotes > Bacteria > Enterobacteria > Cedecea)
Genes are placed on KEGG's reference pathway by orthology. The organism may not use every step.
Class: Cellular Processes > Cell growth and death

Genes
JT31_18210: heat shock protein 90 [K04079]
JT31_06405: tRNA-Met [K14230]
JT31_06425: tRNA-Met [K14230]
JT31_09485: tRNA-Met [K14230]
JT31_14885: tRNA-Met [K14230]
JT31_16415: tRNA-Met [K14230]
JT31_16420: tRNA-Met [K14230]
JT31_16425: tRNA-Met [K14230]
dnaK (JT31_09090): molecular chaperone DnaK [K04043]
groEL (JT31_10515): molecular chaperone GroEL [K04077; EC 5.6.1.7]
JT31_22760: transporter [K07232; EC 4.3.2.7]
